Isopentenyl diphosphate biosynthesis via DXP pathway in Natronincola ferrireducens

Class: Isoprenoid biosynthesis. Proteins placed by automatic annotation (unreviewed entries).

Sub-pathway: isopentenyl diphosphate from 1-deoxy-D-xylulose 5-phosphate
Step 1 of 6: 1-deoxy-D-xylulose-5-phosphate reductoisomerase (EC 1.1.1.267). Genes: dxr (SAMN05660472_01365, A0A1G9C516)
  2-C-methyl-D-erythritol 4-phosphate + NADP(+) = 1-deoxy-D-xylulose 5-phosphate + NADPH + H(+) [RHEA:13717]
Step 2 of 6: 2-C-methyl-D-erythritol 4-phosphate cytidylyltransferase (EC 2.7.7.60). Genes: ispD (SAMN05660472_02915, A0A1G9IPL7)
  2-C-methyl-D-erythritol 4-phosphate + CTP + H(+) = 4-CDP-2-C-methyl-D-erythritol + diphosphate [RHEA:13429]
Step 3 of 6: 4-(cytidine 5'-diphospho)-2-C-methyl-D-erythritol kinase (EC 2.7.1.148). Genes: ispE (SAMN05660472_02151, A0A1G9FCK9)
  4-CDP-2-C-methyl-D-erythritol + ATP = 4-CDP-2-C-methyl-D-erythritol 2-phosphate + ADP + H(+) [RHEA:18437]
Step 4 of 6: 2-C-methyl-D-erythritol 2,4-cyclodiphosphate synthase (EC 4.6.1.12). Genes: ispF (SAMN05660472_02914, A0A1G9IPH3)
  4-CDP-2-C-methyl-D-erythritol 2-phosphate = 2-C-methyl-D-erythritol 2,4-cyclic diphosphate + CMP [RHEA:23864]
Step 5 of 6: (E)-4-hydroxy-3-methylbut-2-enyl-diphosphate synthase (flavodoxin) (EC 1.17.7.3). Genes: ispG (SAMN05660472_01367, A0A1G9C685)
  (2E)-4-hydroxy-3-methylbut-2-enyl diphosphate + oxidized [flavodoxin] + H2O + 2 H(+) = 2-C-methyl-D-erythritol 2,4-cyclic diphosphate + reduced [flavodoxin] [RHEA:43604]
Step 6 of 6: 4-hydroxy-3-methylbut-2-enyl diphosphate reductase (EC 1.17.7.4). Genes: ispH (SAMN05660472_01410, A0A1G9CA97)
  dimethylallyl diphosphate + 2 oxidized [2Fe-2S]-[ferredoxin] + H2O = (2E)-4-hydroxy-3-methylbut-2-enyl diphosphate + 2 reduced [2Fe-2S]-[ferredoxin] + 2 H(+) [RHEA:24825]
  isopentenyl diphosphate + 2 oxidized [2Fe-2S]-[ferredoxin] + H2O = (2E)-4-hydroxy-3-methylbut-2-enyl diphosphate + 2 reduced [2Fe-2S]-[ferredoxin] + 2 H(+) [RHEA:24488]
